Pathway: Pathogenic Escherichia coli infection - Photorhabdus akhurstii
KEGG pathway pakh05130
Organism: Photorhabdus akhurstii (Prokaryotes > Bacteria > Enterobacteria > Photorhabdus)
Projected from a reference pathway through KEGG orthologs, so not all of it need apply to this organism.
Class: Human Diseases > Infectious disease: bacterial

Enteropathogenic E. coli (EPEC) and enterohemorrhagic E. coli (EHEC) are closely related pathogenic strains of Escherichia coli. The hallmark of EPEC/EHEC infections is induction of attaching and effacing (A/E) lesions that damage intestinal epithelial cells. The capacity to form A/E lesions is encoded mainly by the locus of enterocyte effacement (LEE) pathogenicity island. Tir, Map, EspF, EspG are known LEE-encoded effector proteins secreted via the type III secretion system, which is also LEE-encoded, into the host cell. EPEC and EHEC Tir's link the extracellular bacterium to the cell cytoskeleton. Map and EspF are involved in mitochondrion membrane permeabilization. EspG interacts with tubulins and stimulates microtubule destabilization. LEE-encoded adhesin or intimin (Eae) is exported via the general secretory pathway to the periplasm, where it is inserted into the outer membrane. In addition to Tir, two potential host cell-carried intimin receptors, beta1 integrin (ITGB1) and nucleolin (NCL), have so far been identified. The distinguishing feature of EHEC is the elaboration of Shiga-like toxin (Stx). Stx cleaves ribosomal RNA, thereby disrupting protein synthesis and killing the intoxicated epithelial or endothelial cells.

## Genes
* B0X70_12980: aldehyde dehydrogenase [K00134; EC 1.2.1.12]
* B0X70_18830: EscF/YscF/HrpA family type III secretion system needle major subunit [K03221]
